Sulfur metabolism in Astatotilapia calliptera

Class: Energy metabolism. Proteins placed by automatic annotation (unreviewed entries).

Member: sulfite oxidase (EC 1.8.3.1). Genes: SUOX (A0A3P8NK95)
  sulfite + O2 + H2O = sulfate + H2O2 [RHEA:24600]
